Organism: Coffea canephora
Source: MapMan bin assignment (PLAZA 5.0)

Genes assigned to this bin (1):
- Cc11_g16710

MapMan bin: Cellular respiration > oxidative phosphorylation > NADH dehydrogenase complex > module N (electron input) > component NQO1
Identifier: 2.4.1.1.1
Parent bin: Cellular respiration > oxidative phosphorylation > NADH dehydrogenase complex > module N (electron input)
